# Protein homeostasis > proteolysis > metallopeptidase activities > FtsH endopeptidase activities

Organism: Marchantia polymorpha
Source: MapMan bin assignment (PLAZA 5.0)

Protein homeostasis > proteolysis > metallopeptidase activities > FtsH endopeptidase activities > FtsH mitochondrial protease complexes (4):
- Mapoly0007s0192
- Mapoly0031s0044
- Mapoly0040s0040
- Mapoly0102s0019

Protein homeostasis > proteolysis > metallopeptidase activities > FtsH endopeptidase activities > FtsH plastidial protease complexes (3):
Mapoly0001s0318, Mapoly0105s0038, Mapoly0169s0024

Identifier: 19.4.5.8
Parent bin: Protein homeostasis > proteolysis > metallopeptidase activities
Child terms with annotated genes: Protein homeostasis > proteolysis > metallopeptidase activities > FtsH endopeptidase activities > FtsH mitochondrial protease complexes (4); Protein homeostasis > proteolysis > metallopeptidase activities > FtsH endopeptidase activities > FtsH plastidial protease complexes (3)
